UMP biosynthesis via de novo pathway in Bartonella bovis 91-4

Class: Pyrimidine metabolism. Proteins placed by automatic annotation (unreviewed entries).

Sub-pathway: (S)-dihydroorotate from bicarbonate
Step 1 of 3: carbamoyl-phosphate synthase (glutamine-hydrolyzing) (EC 6.3.5.5); glutaminase (EC 3.5.1.2). Genes: carA (BBbe_09120, N6VJK1)
  hydrogencarbonate + L-glutamine + 2 ATP + H2O = carbamoyl phosphate + L-glutamate + 2 ADP + phosphate + 2 H(+) [RHEA:18633]
  L-glutamine + H2O = L-glutamate + NH4(+) [RHEA:15889]
Step 1 of 3: carbamoyl-phosphate synthase (glutamine-hydrolyzing) (EC 6.3.5.5); carbamoyl-phosphate synthase (ammonia) (EC 6.3.4.16). Genes: carB (BBbe_09140, N6UFB8)
  hydrogencarbonate + L-glutamine + 2 ATP + H2O = carbamoyl phosphate + L-glutamate + 2 ADP + phosphate + 2 H(+) [RHEA:18633]
  hydrogencarbonate + NH4(+) + 2 ATP = carbamoyl phosphate + 2 ADP + phosphate + 2 H(+) [RHEA:18029]
Step 2 of 3: aspartate carbamoyltransferase (EC 2.1.3.2). Genes: pyrB (BBbe_06160, N6UQ94)
  carbamoyl phosphate + L-aspartate = N-carbamoyl-L-aspartate + phosphate + H(+) [RHEA:20013]

Sub-pathway: orotate from (S)-dihydroorotate (quinone route)
Step 1 of 1: dihydroorotate dehydrogenase (quinone) (EC 1.3.5.2). Genes: pyrD (BBbe_02690, N6UP69)
  (S)-dihydroorotate + a quinone = orotate + a quinol [RHEA:30187]

Sub-pathway: UMP from orotate
Step 1 of 2: orotate phosphoribosyltransferase (EC 2.4.2.10). Genes: pyrE (BBbe_04330, N6UPU3)
  orotidine 5'-phosphate + diphosphate = orotate + 5-phospho-alpha-D-ribose 1-diphosphate [RHEA:10380]
Step 2 of 2: orotidine-5'-phosphate decarboxylase (EC 4.1.1.23). Genes: pyrF (BBbe_09730, N6VDA9)
  orotidine 5'-phosphate + H(+) = UMP + CO2 [RHEA:11596]
